# RNA degradation - Fusarium oxysporum
KEGG pathway fox03018
Organism: Fusarium oxysporum (Eukaryotes > Fungi > Ascomycetes > Sordariomycetes)
The steps and any description are KEGG's general ones. This genome's genes are matched to them by orthology.
Class: Genetic Information Processing > Folding, sorting and degradation

## Genes
* FOXG_06150: 6-phosphofructokinase [K00850; EC 2.7.1.11]
* FOXG_00035: enolase [K01689; EC 4.2.1.11]
* FOXG_02841: DNA polymerase sigma subunit [K03514; EC 2.7.7.19]
* FOXG_05462: exosome complex component RRP4 [K03679]
* FOXG_08555: hsp70-like protein [K04043]
* FOXG_07996: heat shock protein 60, mitochondrial [K04077; EC 5.6.1.7]
* FOXG_19158: CCR4-NOT transcription complex subunit 4 [K10643; EC 2.3.2.27]
* FOXG_05842: hypothetical protein [K11600]
* FOXG_18553: PAB-dependent poly(A)-specific ribonuclease subunit PAN2 [K12571; EC 3.1.13.4]
* FOXG_09325: hypothetical protein [K12581]
* FOXG_08246: hypothetical protein [K12584; EC 3.6.1.59]
* FOXG_03392: hypothetical protein [K12586]
* FOXG_05254: hypothetical protein [K12597]
* FOXG_11049: hypothetical protein [K12598; EC 5.6.2.6]
* FOXG_15627: hypothetical protein [K12599; EC 5.6.2.6]
* FOXG_08074: hypothetical protein [K12600]
* FOXG_04379: glucose-repressible alcohol dehydrogenase transcriptional effector [K12603; EC 3.1.13.4]
* FOXG_03272: hypothetical protein [K12604]
* FOXG_01635: ATPase [K12608]
* FOXG_00618: hypothetical protein [K12609]
* FOXG_09494: hypothetical protein [K12613; EC 3.6.1.62]
* FOXG_12722: ATP-dependent RNA helicase DHH1 [K12614; EC 5.6.2.7]
* FOXG_02024: exonuclease II [K12618; EC 3.1.13.-]
* FOXG_12636: 5'-3' exoribonuclease 2 [K12619; EC 3.1.13.-]
* FOXG_06390: hypothetical protein [K12623]
* FOXG_18225: hypothetical protein [K12624]
